IMP biosynthesis via de novo pathway in Corynebacterium choanae

Class: Purine metabolism. Proteins placed by automatic annotation (unreviewed entries).

Sub-pathway: IMP from 5-formamido-1-(5-phospho-D-ribosyl)imidazole-4-carboxamide
Step 1 of 1: IMP cyclohydrolase (EC 3.5.4.10); phosphoribosylaminoimidazolecarboxamide formyltransferase (EC 2.1.2.3). Genes: purH (CCHOA_03300, A0A3G6J5B9)
  IMP + H2O = 5-formamido-1-(5-phospho-D-ribosyl)imidazole-4-carboxamide [RHEA:18445]
  (6R)-10-formyltetrahydrofolate + 5-amino-1-(5-phospho-beta-D-ribosyl)imidazole-4-carboxamide = 5-formamido-1-(5-phospho-D-ribosyl)imidazole-4-carboxamide + (6S)-5,6,7,8-tetrahydrofolate [RHEA:22192]

Sub-pathway: N(1)-(5-phospho-D-ribosyl)glycinamide from 5-phospho-alpha-D-ribose 1-diphosphate
Step 1 of 2: amidophosphoribosyltransferase (EC 2.4.2.14). Genes: purF (CCHOA_01955, A0A3G6J7C4)
  5-phospho-beta-D-ribosylamine + L-glutamate + diphosphate = 5-phospho-alpha-D-ribose 1-diphosphate + L-glutamine + H2O [RHEA:14905]
Step 2 of 2: phosphoribosylamine--glycine ligase (EC 6.3.4.13). Genes: purD (CCHOA_01850, A0A3G6J452)
  5-phospho-beta-D-ribosylamine + glycine + ATP = N(1)-(5-phospho-beta-D-ribosyl)glycinamide + ADP + phosphate + H(+) [RHEA:17453]

Sub-pathway: N(2)-formyl-N(1)-(5-phospho-D-ribosyl)glycinamide from N(1)-(5-phospho-D-ribosyl)glycinamide (10-formyl THF route)
Step 1 of 1: phosphoribosylglycinamide formyltransferase 1 (EC 2.1.2.2). Genes: purN (CCHOA_03290, A0A3G6J9E2)
  N(1)-(5-phospho-beta-D-ribosyl)glycinamide + (6R)-10-formyltetrahydrofolate = N(2)-formyl-N(1)-(5-phospho-beta-D-ribosyl)glycinamide + (6S)-5,6,7,8-tetrahydrofolate + H(+) [RHEA:15053]

Sub-pathway: N(2)-formyl-N(1)-(5-phospho-D-ribosyl)glycinamide from N(1)-(5-phospho-D-ribosyl)glycinamide (formate route)
Step 1 of 1: phosphoribosylglycinamide formyltransferase 2 (EC 6.3.1.21). Genes: purT (CCHOA_01145, A0A3G6J3S3)
  N(1)-(5-phospho-beta-D-ribosyl)glycinamide + formate + ATP = N(2)-formyl-N(1)-(5-phospho-beta-D-ribosyl)glycinamide + ADP + phosphate + H(+) [RHEA:24829]

Sub-pathway: 5-amino-1-(5-phospho-D-ribosyl)imidazole from N(2)-formyl-N(1)-(5-phospho-D-ribosyl)glycinamide
Step 1 of 2: phosphoribosylformylglycinamidine synthase (EC 6.3.5.3). Genes: purS (CCHOA_01905, A0A3G6J7B3), purL (CCHOA_01915, A0A3G6J8N4)
  N(2)-formyl-N(1)-(5-phospho-beta-D-ribosyl)glycinamide + L-glutamine + ATP + H2O = 2-formamido-N(1)-(5-O-phospho-beta-D-ribosyl)acetamidine + L-glutamate + ADP + phosphate + H(+) [RHEA:17129]
Step 1 of 2: phosphoribosylformylglycinamidine synthase (EC 6.3.5.3); glutaminase (EC 3.5.1.2). Genes: purQ (CCHOA_01910, A0A3G6J4E9)
  N(2)-formyl-N(1)-(5-phospho-beta-D-ribosyl)glycinamide + L-glutamine + ATP + H2O = 2-formamido-N(1)-(5-O-phospho-beta-D-ribosyl)acetamidine + L-glutamate + ADP + phosphate + H(+) [RHEA:17129]
  L-glutamine + H2O = L-glutamate + NH4(+) [RHEA:15889]
Step 2 of 2: phosphoribosylformylglycinamidine cyclo-ligase (EC 6.3.3.1). Genes: purM (CCHOA_01960, A0A3G6J4F9)
  2-formamido-N(1)-(5-O-phospho-beta-D-ribosyl)acetamidine + ATP = 5-amino-1-(5-phospho-beta-D-ribosyl)imidazole + ADP + phosphate + H(+) [RHEA:23032]

Sub-pathway: 5-amino-1-(5-phospho-D-ribosyl)imidazole-4-carboxylate from 5-amino-1-(5-phospho-D-ribosyl)imidazole (N5-CAIR route)
Step 1 of 2: 5-(carboxyamino)imidazole ribonucleotide synthase (EC 6.3.4.18). Genes: purK (CCHOA_02370, A0A3G6J471)
  5-amino-1-(5-phospho-beta-D-ribosyl)imidazole + hydrogencarbonate + ATP = 5-carboxyamino-1-(5-phospho-D-ribosyl)imidazole + ADP + phosphate + 2 H(+) [RHEA:19317]
Step 2 of 2: 5-(carboxyamino)imidazole ribonucleotide mutase (EC 5.4.99.18). Genes: purE (CCHOA_02375, A0A3G6J4S6)
  5-carboxyamino-1-(5-phospho-D-ribosyl)imidazole + H(+) = 5-amino-1-(5-phospho-D-ribosyl)imidazole-4-carboxylate [RHEA:13193]

Sub-pathway: 5-amino-1-(5-phospho-D-ribosyl)imidazole-4-carboxamide from 5-amino-1-(5-phospho-D-ribosyl)imidazole-4-carboxylate
Step 1 of 2: phosphoribosylaminoimidazolesuccinocarboxamide synthase (EC 6.3.2.6). Genes: purC (CCHOA_01895, A0A3G6J4D7)
  5-amino-1-(5-phospho-D-ribosyl)imidazole-4-carboxylate + L-aspartate + ATP = (2S)-2-[5-amino-1-(5-phospho-beta-D-ribosyl)imidazole-4-carboxamido]succinate + ADP + phosphate + 2 H(+) [RHEA:22628]
Step 2 of 2: adenylosuccinate lyase (EC 4.3.2.2). Genes: purB (CCHOA_01875, A0A3G6J4H5)
  (2S)-2-[5-amino-1-(5-phospho-beta-D-ribosyl)imidazole-4-carboxamido]succinate = 5-amino-1-(5-phospho-beta-D-ribosyl)imidazole-4-carboxamide + fumarate [RHEA:23920]
  N(6)-(1,2-dicarboxyethyl)-AMP = fumarate + AMP [RHEA:16853]

Sub-pathway: formate from 10-formyl-5,6,7,8-tetrahydrofolate
Step 1 of 1: formyltetrahydrofolate deformylase (EC 3.5.1.10). Genes: purU (CCHOA_10630, A0A3G6J8R3)
  (6R)-10-formyltetrahydrofolate + H2O = (6S)-5,6,7,8-tetrahydrofolate + formate + H(+) [RHEA:19833]
